Organism: Rattus norvegicus (translated from human by orthology)

Regulation collected from pathway and interaction resources:
1. A6JNN3 acts on [this gene product] [CellTalkDB, Cellinker, Fantom5, HPRD, Ramilowski2015, SPIKE, iTALK; PMID 8563755, 16189514]
2. Transcription factors without a cited paper, each induces transcription of [this gene product]: Gata1 [ENCODE-proximal, TFactS]
3. Binding partners, no direction known: Ank1 [HINT, HPRD, Lit-BM-17; PMID 12719424, 35835865]; Cd47 [HPRD, SPIKE; PMID 12393442, 8563755, 16189514]; Slc4a1 [HINT, HPRD; PMID 35835865, 12531814]

Target: A6JJ60
Identifier: A6JJ60